Organism: Actinomadura latina. Proteins placed by automatic annotation (unreviewed entries).

Sub-pathway: sirohydrochlorin from precorrin-2
Step 1 of 1: precorrin-2 dehydrogenase (EC 1.3.1.76). Genes: cobA (HGB48_07910, A0A846YYL1)
  precorrin-2 + NAD(+) = sirohydrochlorin + NADH + 2 H(+) [RHEA:15613]

Pathway: siroheme biosynthesis (porphyrin-containing compound metabolism) in Actinomadura latina.
